Organism: Tarenaya hassleriana
Source: MapMan bin assignment (PLAZA 5.0)

Genes assigned to this bin (2):
- THA.LOC104802853
- THA.LOC104820751

MapMan bin: Coenzyme metabolism > iron-sulfur cluster assembly machinery > cytosolic CIA system > assembly phase > electron donor complex > component DRE2
Identifier: 7.11.3.1.1.1
Parent bin: Coenzyme metabolism > iron-sulfur cluster assembly machinery > cytosolic CIA system > assembly phase > electron donor complex
